Guanine degradation in Chroococcidiopsis thermalis PCC 7203

Class: Purine metabolism. Proteins placed by automatic annotation (unreviewed entries).

Sub-pathway: xanthine from guanine
Step 1 of 1: guanine deaminase (EC 3.5.4.3). Genes: Chro_4226 (K9U3F6)
  guanine + H2O + H(+) = xanthine + NH4(+) [RHEA:14665]
